PpGpp biosynthesis in Halopseudomonas salegens

Class: Purine metabolism. Proteins placed by automatic annotation (unreviewed entries).

Sub-pathway: ppGpp from GDP
Step 1 of 1: guanosine-3',5'-bis(diphosphate) 3'-diphosphatase (EC 3.1.7.2). Genes: SAMN05216210_3277 (A0A1H2HST8)
  guanosine 3',5'-bis(diphosphate) + H2O = GDP + diphosphate + H(+) [RHEA:14253]
